Organism: Glaciibacter psychrotolerans. Proteins placed by automatic annotation (unreviewed entries).

Sub-pathway: GMP from XMP (L-Gln route)
Step 1 of 1: GMP synthase (glutamine-hydrolyzing) (EC 6.3.5.2). Genes: guaA (HNR05_003408, A0A7Z0EIR3)
  XMP + L-glutamine + ATP + H2O = GMP + L-glutamate + AMP + diphosphate + 2 H(+) [RHEA:11680]

Pathway: GMP biosynthesis (purine metabolism) in Glaciibacter psychrotolerans.
